A KEGG organism pathway
Organism: Streptomyces dengpaensis (Prokaryotes > Bacteria > Actinomycetota > Streptomyces)
The steps and any description are KEGG's general ones. This genome's genes are matched to them by orthology.

## Reactions
2-Oxo-3-hydroxy-4-phosphobutanoate <=> O-Phospho-4-hydroxy-L-threonine. O-Phospho-4-hydroxy-L-threonine + 2-Oxoglutarate <=> 2-Oxo-3-hydroxy-4-phosphobutanoate + L-Glutamate (R05085, EC 2.6.1.52). Catalysed by phosphoserine aminotransferase: serC (C4B68_22515).
Pyridoxine phosphate => Pyridoxal phosphate. Pyridoxine phosphate + Oxygen <=> Hydrogen peroxide + Pyridoxal phosphate (R00278, EC 1.4.3.5). Catalysed by pyridoxamine 5'-phosphate oxidase: pdxH (C4B68_22600), C4B68_22795.
D-Ribose 5-phosphate + D-Glyceraldehyde 3-phosphate + L-Glutamine => Pyridoxal phosphate. D-Ribose 5-phosphate + D-Glyceraldehyde 3-phosphate + L-Glutamine <=> Pyridoxal phosphate + L-Glutamate + 3 H2O + Orthophosphate (R10089, EC 4.3.3.6). Catalysed by pyridoxal 5'-phosphate synthase pdxS subunit: C4B68_33295; pyridoxal 5'-phosphate synthase pdxT subunit: pdxT (C4B68_33300).
O-Phospho-4-hydroxy-L-threonine => 4-Hydroxy-L-threonine. O-Phospho-4-hydroxy-L-threonine + H2O <=> 4-Hydroxy-L-threonine + Orthophosphate (R05086, EC 4.2.3.1). Catalysed by threonine synthase: C4B68_12530, C4B68_22215.
Pyridoxine <=> Pyridoxal. Pyridoxine + NADP+ <=> Pyridoxal + NADPH + H+ (R01708, EC 1.1.1.65). Catalysed by pyridoxine 4-dehydrogenase: C4B68_37280.
Pyridoxine <=> Pyridoxal. Pyridoxine + Oxygen <=> Pyridoxal + Hydrogen peroxide (R01711, EC 1.4.3.5). Catalysed by pyridoxamine 5'-phosphate oxidase: pdxH, C4B68_22795.
Pyridoxamine phosphate => Pyridoxal phosphate. Pyridoxamine phosphate + H2O + Oxygen <=> Pyridoxal phosphate + Ammonia + Hydrogen peroxide (R00277, EC 1.4.3.5). Catalysed by pyridoxamine 5'-phosphate oxidase: pdxH, C4B68_22795.
Pyridoxamine <=> Pyridoxal. Pyridoxamine + H2O + Oxygen <=> Pyridoxal + Ammonia + Hydrogen peroxide (R01710, EC 1.4.3.5). Catalysed by pyridoxamine 5'-phosphate oxidase: pdxH, C4B68_22795.

Name of this pathway: Vitamin B6 metabolism - Streptomyces dengpaensis
KEGG pathway sdx00750
Class: Metabolism > Metabolism of cofactors and vitamins

## Modules complete in this genome
Pyridoxal phosphate biosynthesis, R5P + glyceraldehyde-3P + glutamine => pyridoxal-P (M00916)
